Tyrosine metabolism in Flavobacterium sp. S1
Subsystem of Flavobacterium_sp_S1_bc01_testmultiplegenomes (TheMEMOLab/SalmonMicrobialGenomeAtlas_SMGA), a genome-scale metabolic model of Flavobacterium sp. S1. It holds 9 reactions and 13 genes.

1. 2-iminoacetate synthase (2IMZS)
   S-Adenosyl-L-methionine + NADPH + L-tyrosine ⇌ 5-Deoxyadenosine + H+ + Iminoglycine + L-methionine + NADP+ + p-Cresol  (cytosol)
   Genes: Flavobacterium_sp._S1_bc01__testmultiplegenomes.RAST.CDS.1893

2. 3-Hydroxy-L-Tyrosine Carboxy-Lyase (3HLYTCL), EC 4.1.1.28
   L-dopa + H+ → CO2 + Dopamine  (cytosol)
   Genes: Flavobacterium_sp._S1_bc01__testmultiplegenomes.RAST.CDS.998 or Flavobacterium_sp._S1_bc01__testmultiplegenomes.RAST.CDS.997

3. Fumarylacetoacetase (FUMAC), EC 3.7.1.2
   4-fumarylacetoacetate(2-) + H2O → Acetoacetate + Fumarate + H+  (cytosol)
   Genes: Flavobacterium_sp._S1_bc01__testmultiplegenomes.RAST.CDS.58 or Flavobacterium_sp._S1_bc01__testmultiplegenomes.RAST.CDS.2449

4. prephenate dehydrogenase (PPND), EC 1.3.1.12
   NAD+ + Prephenate → 3-(4-hydroxyphenyl)pyruvate + CO2 + NADH  (cytosol)
   Genes: Flavobacterium_sp._S1_bc01__testmultiplegenomes.RAST.CDS.991 or Flavobacterium_sp._S1_bc01__testmultiplegenomes.RAST.CDS.986

5. 4-Hydroxyphenylpyruvate:Oxygen Oxidoreductase (34HPPOR), EC 1.13.11.27
   3-(4-hydroxyphenyl)pyruvate + O2 → CO2 + homogentisate  (cytosol)
   Genes: Flavobacterium_sp._S1_bc01__testmultiplegenomes.RAST.CDS.1668

6. Homogentisate:Oxygen 1, 2-Oxidoreductase (Decyclizing) (HGNTOR), EC 1.13.11.5
   homogentisate + O2 → 4-maleylacetoacetate + H+  (cytosol)
   Genes: Flavobacterium_sp._S1_bc01__testmultiplegenomes.RAST.CDS.1667

7. Tyrosine Transaminase (TYRTA), EC 2.6.1.1, 2.6.1.5, 2.6.1.57
   2-Oxoglutarate + L-tyrosine ⇌ 3-(4-hydroxyphenyl)pyruvate + L-glutamate  (cytosol)
   Genes: Flavobacterium_sp._S1_bc01__testmultiplegenomes.RAST.CDS.992 or Flavobacterium_sp._S1_bc01__testmultiplegenomes.RAST.CDS.992 or (Flavobacterium_sp._S1_bc01__testmultiplegenomes.RAST.CDS.992 or Flavobacterium_sp._S1_bc01__testmultiplegenomes.RAST.CDS.2282 or Flavobacterium_sp._S1_bc01__testmultiplegenomes.RAST.CDS.2035) or Flavobacterium_sp._S1_bc01__testmultiplegenomes.RAST.CDS.3312

8. PrephenateNADP+ oxidoreductase(decarboxylating) (PPND2), EC 1.3.1.13
   NADP+ + Prephenate → 3-(4-hydroxyphenyl)pyruvate + CO2 + NADPH  (cytosol)
   Genes: Flavobacterium_sp._S1_bc01__testmultiplegenomes.RAST.CDS.991

9. L-Tyrosine Carboxy-Lyase (TYRCBOX), EC 4.1.1.25, 4.1.1.28
   H+ + L-tyrosine → CO2 + Tyramine  (cytosol)
   Genes: Flavobacterium_sp._S1_bc01__testmultiplegenomes.RAST.CDS.998 or Flavobacterium_sp._S1_bc01__testmultiplegenomes.RAST.CDS.997

Genes: Flavobacterium_sp._S1_bc01__testmultiplegenomes.RAST.CDS.1893, Flavobacterium_sp._S1_bc01__testmultiplegenomes.RAST.CDS.1668, Flavobacterium_sp._S1_bc01__testmultiplegenomes.RAST.CDS.998, Flavobacterium_sp._S1_bc01__testmultiplegenomes.RAST.CDS.997, Flavobacterium_sp._S1_bc01__testmultiplegenomes.RAST.CDS.58, Flavobacterium_sp._S1_bc01__testmultiplegenomes.RAST.CDS.2449, Flavobacterium_sp._S1_bc01__testmultiplegenomes.RAST.CDS.1667, Flavobacterium_sp._S1_bc01__testmultiplegenomes.RAST.CDS.991, Flavobacterium_sp._S1_bc01__testmultiplegenomes.RAST.CDS.986, Flavobacterium_sp._S1_bc01__testmultiplegenomes.RAST.CDS.992, Flavobacterium_sp._S1_bc01__testmultiplegenomes.RAST.CDS.2282, Flavobacterium_sp._S1_bc01__testmultiplegenomes.RAST.CDS.2035, Flavobacterium_sp._S1_bc01__testmultiplegenomes.RAST.CDS.3312